One subsystem of 16bestgem Saccharina latissima FEMALE, a genome-scale metabolic model of Saccharina latissima: 4 reactions and 10 genes.

- H+ + pyruvate + 2-oxobutanoate -> (S)-2-aceto-2-hydroxybutanoate + CO2 in the cytosol. 2-aceto-2-hydroxy-butyrate synthase, encoded by (S_latissima_F_contig2461_7719_1) or (S_latissima_F_contig1304_2311_1) or (S_latissima_F_contig723_15119_1).
- 2-oxoglutarate + L-isoleucine <-> L-glutamate + (3S)-3-methyl-2-oxopentanoate in the cytosol. L-Isoleucine:2-oxoglutarate aminotransferase, encoded by (S_latissima_F_contig269_8384_1) or (S_latissima_F_contig295_9095_1) or (S_latissima_F_contig379_10756_1) or (S_latissima_F_contig3660_10572_1 and S_latissima_F_contig269_8384_1).
- (R)-2,3-dihydroxy-3-methylpentanoate -> (3S)-3-methyl-2-oxopentanoate + H2O in the cytosol. 2,3-Dihydroxy-3-methylvalerate dehydratase, encoded by S_latissima_F_contig661_14368_1.
- (R)-citramalate <-> citraconate + H2O in the cytosol. (R)-2-Methylmalate hydro-lyase, encoded by (S_latissima_F_contig322_9789_1) or (S_latissima_F_contig174_4791_1).

Subsystem: L-isoleucine biosynthesis II